One subsystem of EMBL GEMs Thiothrix eikelboomii ATCC 49788, a genome-scale metabolic model of Thiothrix eikelboomii ATCC 49788: 3 reactions and 6 genes.
The model file names no subsystems; reactions are grouped by the subsystem or pathway that their identifiers have in BiGG, VMH, KEGG or MetaCyc, so a group may be only a fragment of its pathway.

reaction | equation | compartment | EC | gene rule | PMID
Glycolate oxidase | Glycolate + O2 => Glyoxylate + Hydrogen peroxide | cytosol | 1.1.3.15 | WP_078920559.1 or (WP_078923659.1 and WP_078923660.1 and WP_078923661.1) | -
Glyoxylate oxidase | Glyoxylate + H2O + NAD+ => 2 H+ + NADH + Oxalate | cytosol | - | WP_078923956.1 | -
Glycine oxidase | Glycine + H2O + O2 => Glyoxylate + Hydrogen peroxide + Ammonium | cytosol | 1.4.3.19, 1.4.3.3 | WP_078923450.1 | -

Subsystem: Glyoxylate and dicarboxylate metabolism